One subsystem of EMBL GEMs Saprospira grandis str Lewin, a genome-scale metabolic model of Saprospira grandis str Lewin: 16 reactions and 7 genes.
The model file names no subsystems; reactions are grouped by the subsystem or pathway that their identifiers have in BiGG, VMH, KEGG or MetaCyc, so a group may be only a fragment of its pathway.

reaction | equation | compartment | EC | gene rule | PMID
Lysine oxygenase | L-Lysine + O2 → CO2 + H+ + H2O + 5-Aminopentanamide | cytosol | 1.13.12.2 | WP_015692065.1 | -
APENTAMAH | H2O + 5-Aminopentanamide → 5-Aminopentanoate + Ammonia | cytosol | 3.5.1.30 | - | -
5-aminopentanoate:2-oxoglutarate aminotransferase | 2-Oxoglutarate + 5-Aminopentanoate ⇌ L-Glutamate + 5-Oxopentanoate | cytosol | 2.6.1.48 | - | -
2 aminoadipate transaminase | L-Glutamate + 2 Oxoadipate ⇌ 2-Oxoglutarate + L 2 Aminoadipate | cytosol | 2.6.1.39 | - | -
D Lysine2 oxoglutarate aminotransferase | 2-Oxoglutarate + D-Lysine ⇌ D-Glutamate + 6-Amino-2-oxohexanoate | cytosol | - | - | -
PPD2CSPp spontaneous cyclization reaction | 6-Amino-2-oxohexanoate ⇌ H2O + Delta1-Piperideine-2-carboxylate | cytosol | - | - | -
L PipecolateNADP 2 oxidoreductase | H+ + NADPH + Delta1-Piperideine-2-carboxylate → NADP+ + L-Pipecolate | cytosol | 1.5.1.21 | - | -
L Pipecolateoxygen 1 6 oxidoreductase | O2 + L-Pipecolate → H+ + Hydrogen peroxide + 2,3,4,5-Tetrahydropyridine-2-carboxylate | cytosol | 1.5.3.7 | - | -
AAPSAS | H+ + H2O + 2,3,4,5-Tetrahydropyridine-2-carboxylate ⇌ L 2 Aminoadipate 6 semialdehyde | cytosol | 1.2.1.31, 1.4.1.18 | - | -
L-aminoadipate-semialdehyde dehydrogenase (NADH) | H2O + NAD+ + L 2 Aminoadipate 6 semialdehyde → 2 H+ + NADH + L 2 Aminoadipate | cytosol | 1.2.1.31 | WP_015692810.1 | -
Glutarate-semialdehyde:NAD+ oxidoreductase | H2O + NAD+ + 5-Oxopentanoate → 2 H+ + NADH + Glutarate | cytosol | 1.2.1.20 | WP_015691286.1 | -
Glutaryl-CoA synthetase | ATP + CoA + Glutarate → ADP + Phosphate + Glutaryl-CoA | cytosol | 6.2.1.6 | WP_015692359.1 | -
Glutaryl-CoA dehydrogenase (citosol) | FAD + H+ + Glutaryl-CoA → Crotonoyl-CoA + CO2 + FADH2 | cytosol | 1.3.99.7 | WP_015693300.1 | -
Lysine racemase | L-Lysine ⇌ D-Lysine | cytosol | 5.1.1.9 | - | -
2 Oxoadipatelipoamde 2 oxidoreductase decarboxylating and acceptor succinylating | H+ + 2 Oxoadipate + Lipoamide → CO2 + S-Glutaryldihydrolipoamide | cytosol | 1.2.4.2 | WP_015693004.1 | -
Glutaryl CoAdihydrolipoamide S succinyltransferase | CoA + S-Glutaryldihydrolipoamide → Dihydrolipoamide + Glutaryl-CoA | cytosol | 2.3.1.61 | WP_015692224.1 | -

Subsystem: Lysine metabolism